L-cysteine biosynthesis in Aspergillus ellipticus CBS 707.79

Class: Amino-acid biosynthesis. Proteins placed by automatic annotation (unreviewed entries).

Sub-pathway: L-cysteine from L-homocysteine and L-serine
Step 1 of 2: cystathionine beta-synthase (EC 4.2.1.22). Genes: BO71DRAFT_398029 (A0A319E424)
  L-homocysteine + L-serine = L,L-cystathionine + H2O [RHEA:10112]
